Protein biosynthesis > translation initiation > Pre-Initiation Complex (PIC) module > eIF1 PIC assembly factor activity
Lupinus albus, MapMan bin assignment (PLAZA 5.0)

Identifier: 17.4.1.1
Parent bin: Protein biosynthesis > translation initiation > Pre-Initiation Complex (PIC) module
Child terms with annotated genes: Protein biosynthesis > translation initiation > Pre-Initiation Complex (PIC) module > eIF1 PIC assembly factor activity > assembly factor (eIF1) (7); Protein biosynthesis > translation initiation > Pre-Initiation Complex (PIC) module > eIF1 PIC assembly factor activity > assembly factor (eIF1A) (3)

Protein biosynthesis > translation initiation > Pre-Initiation Complex (PIC) module > eIF1 PIC assembly factor activity > assembly factor (eIF1) (7):
- Lalb_Chr14g0366191
- Lalb_Chr03g0028841
- Lalb_Chr22g0357041
- Lalb_Chr10g0107011
- Lalb_Chr19g0135721
- Lalb_Chr24g0393101
- Lalb_Chr20g0113841

Protein biosynthesis > translation initiation > Pre-Initiation Complex (PIC) module > eIF1 PIC assembly factor activity > assembly factor (eIF1A) (3):
- Lalb_Chr17g0342211
- Lalb_Chr04g0254611
- Lalb_Chr10g0100121
